Piscirickettsia salmonis PM25344B
=================================

Carbohydrate-active enzymes of this genome, by CAZy family (locus or protein name [GenBank protein]).
Taxonomy ID: 1238
Lineage: cellular organisms; Bacteria; Pseudomonadati; Pseudomonadota; Gammaproteobacteria; Thiotrichales; Piscirickettsiaceae; Piscirickettsia
Glycoside Hydrolases (GH) in 9 proteins; GlycosylTransferases (GT) in 20 proteins; Carbohydrate Esterases (CE) in 3 proteins; Carbohydrate-Binding Modules (CBM) in 1 proteins

GH3 (3): AVM71_15930 (fragment) [APS84434.1]; AVM71_15925 (fragment) [APS84433.1]; AVM71_05625 [APS82789.1]
GH32 (1): AVM71_04935 [APS82680.1]
GH103 (1): AVM71_14115 [APS84142.1]
GHnc (4): AVM71_09300 [APS83344.1]; AVM71_10055 [APS83472.1]; AVM71_06015 [APS82852.1]; AVM71_12125 [APS83816.1]
GT2 (5): AVM71_11970 [APS84602.1]; AVM71_11965 [APS83789.1]; AVM71_15610 [APS84382.1]; AVM71_00560 (fragment) [APS81999.1]; AVM71_12655 [APS83904.1]
GT4 (4): AVM71_00575 [APS82002.1]; AVM71_02220 [APS82257.1]; AVM71_02235 [APS82258.1]; AVM71_00580 [APS82003.1]
GT9 (2): AVM71_11980 (fragment) [APS84603.1]; AVM71_11975 [APS83790.1]
GT19 (1): AVM71_03755 [APS82502.1]
GT28 (1): AVM71_16075 (MurG) [APS84647.1]
GT30 (1): AVM71_11955 [APS83787.1]
GT41 (2): AVM71_05750 [APS82809.1]; AVM71_10265 [APS83506.1]
GT51 (2): AVM71_14760 [APS84249.1]; AVM71_15440 [APS84354.1]
GT83 (1): AVM71_12670 [APS83906.1]
GT119 (1): AVM71_14120 [APS84620.1]
CE4 (2): AVM71_14060 (fragment) [APS84132.1]; AVM71_14065 (fragment) [APS84133.1]
CE11 (1): AVM71_16045 [APS84453.1]
CBM50 (1): AVM71_06760 [APS82961.1]